MapMan bin: Amino acid metabolism > biosynthesis > shikimate family > tryptophan > tryptophan synthase heterodimer > subunit beta
Species: Oryza brachyantha
Database: MapMan bin assignment (PLAZA 5.0)
Identifier: 4.1.5.3.5.2
Parent bin: Amino acid metabolism > biosynthesis > shikimate family > tryptophan > tryptophan synthase heterodimer

Genes assigned to this bin (1):
- OB08G12440
